Chlorophyll cycle

Organism: Triticum urartu
Source: Plant Reactome R-TUR-1119320; GO: chlorophyll cycle (GO:0033354)

Inferred computationally, by protein orthology, from the curated rice pathway; names of forms and residue numbers follow that pathway's proteins.

Parent pathway: Cofactor biosyntheses

Steps:

Step 1. chlorophyll a+diphosphate->chlorophyllide a+phytyl-PP
chlorophyll a + PPi → chlorophyllide a + phytyl-PP
Takes place in: plastid stroma
Where:
  phytyl-PP = (E)-3,7,11,15-tetramethylhexadec-2-en-1-yl diphosphate